Tetrahydrofolate interconversion in Corynebacterium qintianiae

Class: One-carbon metabolism. Proteins placed by automatic annotation (unreviewed entries).

Member: glycine hydroxymethyltransferase (EC 2.1.2.1). Genes: glyA (G7Y29_03680, A0A7T0KP62)
  (6R)-5,10-methylene-5,6,7,8-tetrahydrofolate + glycine + H2O = (6S)-5,6,7,8-tetrahydrofolate + L-serine [RHEA:15481]
Member: methylenetetrahydrofolate reductase (NADH) (EC 1.5.1.54); methylenetetrahydrofolate reductase [NAD(P)H] (EC 1.5.1.20). Genes: G7Y29_00125 (A0A7T0KMD4)
  (6S)-5-methyl-5,6,7,8-tetrahydrofolate + NAD(+) = (6R)-5,10-methylene-5,6,7,8-tetrahydrofolate + NADH + H(+) [RHEA:19821]
Member: formate--tetrahydrofolate ligase (EC 6.3.4.3). Genes: fhs (G7Y29_05455, A0A7T0KKZ2)
  (6S)-5,6,7,8-tetrahydrofolate + formate + ATP = (6R)-10-formyltetrahydrofolate + ADP + phosphate [RHEA:20221]
Member: methenyltetrahydrofolate cyclohydrolase (EC 3.5.4.9); methylenetetrahydrofolate dehydrogenase (NADP(+)) (EC 1.5.1.5). Genes: folD (G7Y29_02075, A0A7T0PG30)
  (6R)-5,10-methenyltetrahydrofolate + H2O = (6R)-10-formyltetrahydrofolate + H(+) [RHEA:23700]
  (6R)-5,10-methylene-5,6,7,8-tetrahydrofolate + NADP(+) = (6R)-5,10-methenyltetrahydrofolate + NADPH [RHEA:22812]
